Agmatine biosynthesis in Ferrimonas sediminicola

Class: Amine and polyamine biosynthesis. Proteins placed by automatic annotation (unreviewed entries).

Sub-pathway: agmatine from L-arginine
Step 1 of 1: arginine decarboxylase (EC 4.1.1.19). Genes: speA (FCL40_10790, A0A4U1BCC9)
  L-arginine + H(+) = agmatine + CO2 [RHEA:17641]
